Lipoprotein biosynthesis (diacylglyceryl transfer) in Rhodococcus oxybenzonivorans

Class: Protein modification. Proteins placed by automatic annotation (unreviewed entries).

Member: phosphatidylglycerol--prolipoprotein diacylglyceryl transferase (EC 2.5.1.145). Genes: lgt (CBI38_12830, A0A2S2BUM0), lgt (CBI38_35860, A0A2S2C7Z1)
  L-cysteinyl-[prolipoprotein] + a 1,2-diacyl-sn-glycero-3-phospho-(1'-sn-glycerol) = an S-1,2-diacyl-sn-glyceryl-L-cysteinyl-[prolipoprotein] + sn-glycerol 1-phosphate + H(+) [RHEA:56712]
